Butanoate metabolism in unclassified Holdemanella (metagenomic species pangenome msp_0981)
Subsystem of Gut microbiome atlas model msp_0981, a genome-scale metabolic model of unclassified Holdemanella (metagenomic species pangenome msp_0981). It holds 4 reactions.
The model file names no subsystems; reactions are grouped by the subsystem or pathway that their identifiers have in BiGG, VMH, KEGG or MetaCyc, so a group may be only a fragment of its pathway.

- NAD + CoA + Butanal → NADH + H+ + Butyryl-CoA in the cytosol. butyraldehyde:NAD+ oxidoreductase (CoA-acetylating) (EC 1.2.1.10, 1.2.1.57), no gene assigned.
- H2O + Glutaconyl-1-CoA ⇌ 2-Hydroxyglutaryl-CoA in the cytosol. rxn02768 (EC 4.2.1.-), no gene assigned.
- Acetyl-CoA + 2-Hydroxyglutarate ⇌ Acetate + 2-Hydroxyglutaryl-CoA in the cytosol. (E)-Glutaconate CoA-transferase (EC 2.8.3.12), no gene assigned.
- H2O + NAD + 3-Butyn-1-al → NADH + 2 H+ + 3-Butynoate in the cytosol. 3-Butyn-1-al:NAD+ oxidoreductase (EC 1.2.1.3), no gene assigned.